ecModel_batch (Yeast-Species-GEMs, ec_Schizosaccharomyces_pombe_GEM): Biosynthesis of antibiotics (part 1 of 2)
Organism: Schizosaccharomyces pombe
363 reactions and 173 genes.

1. 2-oxo-4-methyl-3-carboxypentanoate decarboxylation, EC 2.6.1.42
   (2S)-2-isopropyl-3-oxosuccinate + H+ => 4-methyl-2-oxopentanoate + CO2  (cytoplasm)
   Genes: BAT2

2. leucine transaminase (reversible), EC 2.6.1.42
   4-methyl-2-oxopentanoate + L-glutamate => 2-oxoglutarate + L-leucine  (cytoplasm)
   Genes: BAT2

3. isoleucine transaminase, EC 2.6.1.42
   2-oxoglutarate + L-isoleucine => (S)-3-methyl-2-oxopentanoate + L-glutamate  (cytoplasm)
   Genes: BAT2

4. isoleucine transaminase (reversible), EC 2.6.1.42
   (S)-3-methyl-2-oxopentanoate + L-glutamate => 2-oxoglutarate + L-isoleucine  (cytoplasm)
   Genes: BAT2

5. leucine transaminase, EC 2.6.1.42
   2-oxoglutarate + L-leucine => 4-methyl-2-oxopentanoate + L-glutamate  (cytoplasm)
   Genes: BAT2

6. 4-methyl-2-oxopentanoate decarboxylase (No1)
   4-methyl-2-oxopentanoate + H+ + 1.3419e-06 prot_Q09737 => 3-methylbutanal + CO2  (cytoplasm)
   Genes: THI3

7. aldehyde dehydrogenase (isoamyl alcohol, NADP), EC 1.1.1.2
   3-methylbutanal + H+ + NADPH => isoamylol + NADP(+)  (cytoplasm)
   Genes: ADH7

8. aldehyde dehydrogenase (acetaldehyde, NADP), EC 1.2.1.4
   acetaldehyde + H2O + NADP(+) => acetate + 2 H+ + NADPH  (cytoplasm)
   Genes: ALD6

9. acetyl-CoA synthetase (No1)
   acetate + ATP + CoA + 4.1708e-06 prot_P78773 => acetyl-CoA + AMP + diphosphate  (cytoplasm)
   Genes: ACS1

10. acetyl-CoA C-acetyltransferase (No1)
   2 acetyl-CoA + 3.0864e-07 prot_Q9UQW6 => acetoacetyl-CoA + CoA  (cytoplasm)
   Genes: ERG10

11. hydroxymethylglutaryl CoA synthase (No1)
   acetoacetyl-CoA + acetyl-CoA + H2O + 8.33334e-06 prot_P54874 => 3-hydroxy-3-methylglutaryl-CoA + CoA + H+  (cytoplasm)
   Genes: ERG13

12. hydroxymethylglutaryl CoA reductase (No1)
   3-hydroxy-3-methylglutaryl-CoA + 2 H+ + 2 NADPH + 1.15741e-05 prot_Q10283 => (R)-mevalonate + CoA + 2 NADP(+)  (cytoplasm)
   Genes: HMG1

13. mevalonate kinase (atp) (No1)
   (R)-mevalonate + ATP + 1.2684e-05 prot_Q09780 => (R)-5-phosphomevalonic acid + ADP + H+  (cytoplasm)
   Genes: ERG12

14. phosphomevalonate kinase (No1)
   (R)-5-phosphomevalonic acid + ATP + 2.7233e-05 prot_Q9UT88 => (R)-5-diphosphomevalonic acid + ADP  (cytoplasm)
   Genes: ERG8

15. mevalonate pyrophoshate decarboxylase (No1)
   (R)-5-diphosphomevalonic acid + ATP + 5.6689e-05 prot_O13963 => ADP + CO2 + isopentenyl diphosphate + phosphate  (cytoplasm)
   Genes: MVD1

16. dimethylallyltranstransferase (No1)
   isopentenyl diphosphate + prenyl diphosphate(3-) + 0.00024428 prot_O14230 => diphosphate + geranyl diphosphate  (cytoplasm)
   Genes: ERG20

17. geranyltranstransferase (No1)
   geranyl diphosphate + isopentenyl diphosphate + 0.00024428 prot_O14230 => farnesyl diphosphate + diphosphate  (cytoplasm)
   Genes: ERG20

18. squalene synthase (No1)
   2 farnesyl diphosphate + H+ + NADPH + 0.00016835 prot_P36596 => 2 diphosphate + NADP(+) + squalene  (cytoplasm)
   Genes: ERG9

19. aldehyde dehydrogenase (indole-3-acetaldehyde, NADP), EC 1.2.1.4
   H2O + indol-3-ylacetaldehyde + NADP(+) => 2 H+ + indole-3-acetate + NADPH  (cytoplasm)
   Genes: ALD6

20. isocitrate dehydrogenase (NADP), EC 1.1.1.42
   isocitrate + NADP(+) => 2-oxoglutarate + CO2 + NADPH  (cytoplasm)
   Genes: IDP2

21. valine transaminase, EC 2.6.1.42
   2-oxoglutarate + L-valine => 3-methyl-2-oxobutanoate + L-glutamate  (cytoplasm)
   Genes: BAT2

22. 3-methyl-2-oxobutanoate decarboxylase, EC 4.1.1.-, 4.1.1.1, 4.1.1.43, 4.1.1.74
   3-methyl-2-oxobutanoate + H+ => CO2 + isobutyraldehyde  (cytoplasm)
   Genes: PDC6 or PDC1 or PDC5

23. aldehyde dehydrogenase (isobutyl alcohol, NADP), EC 1.1.1.2
   H+ + isobutyraldehyde + NADPH => isobutanol + NADP(+)  (cytoplasm)
   Genes: ADH7

24. C-3 sterol dehydrogenase (No1)
   NADP(+) + zymosterol intermediate 1c + 2.6773e-06 prot_O43050 => CO2 + H+ + NADPH + zymosterol intermediate 2  (cytoplasm)
   Genes: ERG26

25. C-3 sterol keto reductase (zymosterol) (No1)
   H+ + NADPH + zymosterol intermediate 2 + 0.00038052 prot_O74732 => NADP(+) + zymosterol  (cytoplasm)
   Genes: ERG27

26. glucose 6-phosphate dehydrogenase (No1)
   D-glucose 6-phosphate + NADP(+) + 4.8648e-07 prot_O00091 => 6-O-phosphono-D-glucono-1,5-lactone + H+ + NADPH  (cytoplasm)
   Genes: ZWF1

27. 6-phosphogluconolactonase, EC 3.1.1.31
   6-O-phosphono-D-glucono-1,5-lactone + H2O => 6-phospho-D-gluconate + H+  (cytoplasm)
   Genes: SOL4

28. phosphogluconate dehydrogenase (No1)
   6-phospho-D-gluconate + NADP(+) + 3.8052e-06 prot_P78812 => CO2 + D-ribulose 5-phosphate + NADPH  (cytoplasm)
   Genes: GND2

29. ribose-5-phosphate isomerase (No1)
   D-ribulose 5-phosphate + 0.00013889 prot_Q9UTL3 => ribose-5-phosphate  (cytoplasm)
   Genes: RKI1

30. phosphoribosylpyrophosphate synthetase (arm)
   ATP + ribose-5-phosphate => pmet_r_0916  (cytoplasm)
   Genes: (PRS1 and PRS2) or (PRS1 and PRS4) or (PRS2 and PRS5) or (PRS4 and PRS5)

31. phosphoribosylpyrophosphate synthetase (No1)
   pmet_r_0916 + 8.9318e-07 prot_P41831 => AMP + H+ + PRPP  (cytoplasm)
   Genes: PRS1

32. anthranilate phosphoribosyltransferase (No1)
   anthranilate + PRPP + 9.5785e-05 prot_O60122 => diphosphate + N-(5-phospho-beta-D-ribosyl)anthranilate  (cytoplasm)
   Genes: TRP4

33. phosphoribosylpyrophosphate amidotransferase (No1)
   H2O + L-glutamine + PRPP + 0.0023148 prot_P41390 => 5-phosphoribosylamine + diphosphate + L-glutamate  (cytoplasm)
   Genes: ADE4

34. phosphoribosylglycinamidine synthetase (No1)
   5-phosphoribosylamine + ATP + L-glycine + 3.9683e-05 prot_P20772 => 5-phospho-ribosyl-glycineamide + ADP + H+ + phosphate  (cytoplasm)
   Genes: ADE5,7

35. glycinamide ribotide transformylase (No1)
   10-formyl-THF + 5-phospho-ribosyl-glycineamide + 3.7037e-05 prot_Q9UUK7 => 5'-phosphoribosyl-N-formylglycineamide + H+ + THF  (cytoplasm)
   Genes: ADE8

36. 5'-phosphoribosylformyl glycinamidine synthetase (No1)
   5'-phosphoribosyl-N-formylglycineamide + ATP + H2O + L-glutamine + 0.00078321 prot_O14228 => 5'-phosphoribosyl-N-formylglycineamidine + ADP + H+ + L-glutamate + phosphate  (cytoplasm)
   Genes: ADE6

37. phopshoribosylaminoimidazole synthetase (No1)
   5'-phosphoribosyl-N-formylglycineamidine + ATP + 3.9683e-05 prot_P20772 => 5'-phosphoribosyl-5-aminoimidazole + ADP + 2 H+ + phosphate  (cytoplasm)
   Genes: ADE5,7

38. valine transaminase (reversible), EC 2.6.1.42
   3-methyl-2-oxobutanoate + L-glutamate => 2-oxoglutarate + L-valine  (cytoplasm)
   Genes: BAT2

39. isocitrate dehydrogenase (NADP) (reversible), EC 1.1.1.42
   2-oxoglutarate + CO2 + NADPH => isocitrate + NADP(+)  (cytoplasm)
   Genes: IDP2

40. cis-aconitate(3-) to isocitrate (reversible), EC 4.2.1.3
   isocitrate => cis-aconitate + H2O  (cytoplasm)
   Genes: ACO1

41. cis-aconitate(3-) to isocitrate, EC 4.2.1.3
   cis-aconitate + H2O => isocitrate  (cytoplasm)
   Genes: ACO1

42. citrate to cis-aconitate(3-), cytoplasmic (reversible), EC 4.2.1.3
   cis-aconitate + H2O => citrate  (cytoplasm)
   Genes: ACO1

43. citrate to cis-aconitate(3-), cytoplasmic, EC 4.2.1.3
   citrate => cis-aconitate + H2O  (cytoplasm)
   Genes: ACO1

44. prephenate dehydrogenase (NADP) (No1)
   NADP(+) + prephenate + 1.0562e-05 prot_O60078 => 3-(4-hydroxyphenyl)pyruvate + CO2 + NADPH  (cytoplasm)
   Genes: TYR1

45. tyrosine transaminase (No1)
   3-(4-hydroxyphenyl)pyruvate + L-glutamate + 1.0823e-05 prot_O14192 => 2-oxoglutarate + L-tyrosine  (cytoplasm)
   Genes: ARO8

46. aspartate transaminase (arm)
   2-oxoglutarate + L-aspartate => pmet_r_0216  (cytoplasm)
   Genes: AAT2 or AAT1

47. aspartate transaminase (No1)
   pmet_r_0216 + 8.6266e-07 prot_O42652 => L-glutamate + oxaloacetate  (cytoplasm)
   Genes: AAT2

48. 2-aminoadipate transaminase (arm)
   2-oxoadipic acid + L-glutamate => pmet_r_0018  (cytoplasm)
   Genes: ARO8 or BNA3

49. 2-aminoadipate transaminase (No1)
   pmet_r_0018 + 1.0823e-05 prot_O14192 => 2-oxoglutarate + L-2-aminoadipate  (cytoplasm)
   Genes: ARO8

50. glutamate synthase (NADH2) (No1)
   2-oxoglutarate + H+ + L-glutamine + NADH + 1.0365e-05 prot_Q9C102 => 2 L-glutamate + NAD  (cytoplasm)
   Genes: GLT1

51. glutamate 5-kinase (No1)
   ATP + L-glutamate + 2.4123e-05 prot_O13810 => ADP + L-gamma-glutamyl phosphate  (cytoplasm)
   Genes: PRO1

52. glutamate-5-semialdehyde dehydrogenase (No1)
   H+ + L-gamma-glutamyl phosphate + NADPH + 6.4599e-07 prot_Q9UT44 => L-glutamic 5-semialdehyde + NADP(+) + phosphate  (cytoplasm)
   Genes: PRO2

53. histidinol-phosphate transaminase (No1)
   3-(imidazol-4-yl)-2-oxopropyl dihydrogen phosphate + L-glutamate + 0.0060386 prot_P36605 => 2-oxoglutarate + L-histidinol phosphate  (cytoplasm)
   Genes: HIS5

54. L-erythro-4-hydroxyglutamate:2-oxoglutarate aminotransferase (No1)
   2-oxoglutarate + erythro-4-hydroxy-L-glutamic acid + 8.6266e-07 prot_O42652 => 4-hydroxy-2-oxoglutarate + L-glutamate  (cytoplasm)
   Genes: AAT2

55. phosphoserine transaminase (No1)
   3-phospho-hydroxypyruvate + L-glutamate + 1.225e-05 prot_Q10349 => 2-oxoglutarate + 3-phospho-serine  (cytoplasm)
   Genes: SER1

56. ornithine transaminase (No1)
   2-oxoglutarate + ornithine + 6.4599e-05 prot_Q9P7L5 => L-glutamate + L-glutamic 5-semialdehyde  (cytoplasm)
   Genes: CAR2

57. saccharopine dehydrogenase (NADP, L-glutamate forming) (No1)
   H+ + L-allysine + L-glutamate + NADPH + 8.4748e-07 prot_O59711 => H2O + L-saccharopine + NADP(+)  (cytoplasm)
   Genes: LYS9

58. saccharopine dehydrogenase (NAD, L-lysine forming) (No1)
   H2O + L-saccharopine + NAD + 1.4775e-05 prot_Q09694 => 2-oxoglutarate + H+ + L-lysine + NADH  (cytoplasm)
   Genes: LYS1

59. phenylalanine transaminase (No1)
   2-oxoglutarate + L-phenylalanine + 1.0823e-05 prot_O14192 => keto-phenylpyruvate + L-glutamate  (cytoplasm)
   Genes: ARO8

60. phenylalanine transaminase (reversible) (No1)
   keto-phenylpyruvate + L-glutamate + 1.0823e-05 prot_O14192 => 2-oxoglutarate + L-phenylalanine  (cytoplasm)
   Genes: ARO8

61. tryptophan transaminase (No1)
   2-oxoglutarate + L-tryptophan + 1.0823e-05 prot_O14192 => indole-3-pyruvate + L-glutamate  (cytoplasm)
   Genes: ARO8

62. indole-3-pyruvate decarboxylase, EC 4.1.1.-, 4.1.1.1, 4.1.1.43, 4.1.1.74
   H+ + indole-3-pyruvate => CO2 + indol-3-ylacetaldehyde  (cytoplasm)
   Genes: PDC6 or PDC1 or PDC5

63. aldehyde dehydrogenase (tryptophol, NAD) (No1)
   H+ + indol-3-ylacetaldehyde + NADH + 8.9606e-07 prot_O74540 => NAD + tryptophol  (cytoplasm)
   Genes: SFA1

64. aspartate transaminase (reversible) (arm)
   L-glutamate + oxaloacetate => pmet_r_0216_REV  (cytoplasm)
   Genes: AAT2 or AAT1

65. aspartate transaminase (reversible) (No1)
   4.8393e-07 prot_O42652 + pmet_r_0216_REV => 2-oxoglutarate + L-aspartate  (cytoplasm)
   Genes: AAT2

66. 2-aminoadipate transaminase (reversible) (arm)
   2-oxoglutarate + L-2-aminoadipate => pmet_r_0018_REV  (cytoplasm)
   Genes: ARO8 or BNA3

67. 2-aminoadipate transaminase (reversible) (No1)
   1.0823e-05 prot_O14192 + pmet_r_0018_REV => 2-oxoadipic acid + L-glutamate  (cytoplasm)
   Genes: ARO8

68. 2-aminoadipate transaminase (reversible) (No2)
   4.5612e-05 prot_O14209 + pmet_r_0018_REV => 2-oxoadipic acid + L-glutamate  (cytoplasm)
   Genes: BNA3

69. tyrosine transaminase (reversible) (No1)
   2-oxoglutarate + L-tyrosine + 1.0823e-05 prot_O14192 => 3-(4-hydroxyphenyl)pyruvate + L-glutamate  (cytoplasm)
   Genes: ARO8

70. argininosuccinate synthase (No1)
   ATP + L-aspartate + L-citrulline + 1.6101e-05 prot_O94354 => (N(omega)-L-arginino)succinic acid + AMP + diphosphate + H+  (cytoplasm)
   Genes: ARG1

71. argininosuccinate lyase, EC 4.3.2.1
   (N(omega)-L-arginino)succinic acid => fumarate + L-arginine  (cytoplasm)
   Genes: ARG4

72. argininosuccinate lyase (reversible), EC 4.3.2.1
   fumarate + L-arginine => (N(omega)-L-arginino)succinic acid  (cytoplasm)
   Genes: ARG4

73. argininosuccinate synthase (reversible) (No1)
   (N(omega)-L-arginino)succinic acid + AMP + diphosphate + H+ + 1.6101e-05 prot_O94354 => ATP + L-aspartate + L-citrulline  (cytoplasm)
   Genes: ARG1

74. aspartate kinase (No1)
   ATP + L-aspartate + 1.2237e-06 prot_O60163 => 4-phospho-L-aspartate + ADP  (cytoplasm)
   Genes: HOM3

75. aspartate-semialdehyde dehydrogenase (No1)
   4-phospho-L-aspartate + H+ + NADPH + 0.0023148 prot_P78780 => L-aspartate 4-semialdehyde + NADP(+) + phosphate  (cytoplasm)
   Genes: HOM2

76. homoserine dehydrogenase (NADH) (No1)
   H+ + L-aspartate 4-semialdehyde + NADH + 1.2302e-05 prot_O94671 => L-homoserine + NAD  (cytoplasm)
   Genes: HOM6

77. homoserine O-trans-acetylase (No1)
   acetyl-CoA + L-homoserine + 2.8935e-05 prot_O60062 => CoA + O-acetyl-L-homoserine  (cytoplasm)
   Genes: MET2

78. cystathionine gamma-synthase, EC 2.5.1.48
   L-cysteine + O-acetyl-L-homoserine => acetate + H+ + L-cystathionine  (cytoplasm)
   Genes: STR2

79. O-succinylhomoserine lyase (L-cysteine) (reversible) (No1)
   H+ + L-cystathionine + succinate + 5.913e-06 prot_O74314 => L-cysteine + O-succinyl-L-homoserine  (cytoplasm)
   Genes: YML082W

80. O-succinylhomoserine lyase (L-cysteine) (No1)
   L-cysteine + O-succinyl-L-homoserine + 5.913e-06 prot_O74314 => H+ + L-cystathionine + succinate  (cytoplasm)
   Genes: YML082W

81. O-acetylhomoserine (thiol)-lyase (No1)
   methanethiol + O-acetyl-L-homoserine + 1.1574e-06 prot_O13326 => acetate + H+ + L-methionine  (cytoplasm)
   Genes: MET17

82. O-acetylhomoserine (thiol)-lyase (No1)
   hydrogen sulfide + O-acetyl-L-homoserine + 1.1574e-06 prot_O13326 => acetate + H+ + L-homocysteine  (cytoplasm)
   Genes: MET17

83. homoserine dehydrogenase (NADP) (No1)
   H+ + L-aspartate 4-semialdehyde + NADPH + 1.2302e-05 prot_O94671 => L-homoserine + NADP(+)  (cytoplasm)
   Genes: HOM6

84. phosphoribosyl amino imidazolesuccinocarbozamide synthetase (No1)
   ATP + L-aspartate + phosphoribosyl-carboxy-aminoimidazole + 3.5879e-06 prot_Q9UUB4 => 5'-phosphoribosyl-4-(N-succinocarboxamide)-5-aminoimidazole + ADP + H+ + phosphate  (cytoplasm)
   Genes: ADE1

85. adenylosuccinate lyase (AICAR) (No1)
   5'-phosphoribosyl-4-(N-succinocarboxamide)-5-aminoimidazole + 0.00015964 prot_O60105 => AICAR + fumarate  (cytoplasm)
   Genes: ADE13

86. phosphoribosylaminoimidazolecarboxamide formyltransferase (No1)
   10-formyl-THF + AICAR + 3.23e-05 prot_O74928 => phosphoribosyl-formamido-carboxamide + THF  (cytoplasm)
   Genes: ADE17

87. inosine monophosphate cyclohydrolase (No1)
   phosphoribosyl-formamido-carboxamide + 3.23e-05 prot_O74928 => H2O + IMP  (cytoplasm)
   Genes: ADE17

88. inosine monophosphate cyclohydrolase (reversible) (No1)
   H2O + IMP + 3.23e-05 prot_O74928 => phosphoribosyl-formamido-carboxamide  (cytoplasm)
   Genes: ADE17

89. phosphoribosylaminoimidazolecarboxamide formyltransferase (reversible) (No1)
   phosphoribosyl-formamido-carboxamide + THF + 3.23e-05 prot_O74928 => 10-formyl-THF + AICAR  (cytoplasm)
   Genes: ADE17

90. glycine hydroxymethyltransferase, EC 2.1.2.1
   L-serine + THF => 5,10-methylenetetrahydrofolate + H2O + L-glycine  (cytoplasm)
   Genes: SHM2

91. glycine hydroxymethyltransferase (reversible), EC 2.1.2.1
   5,10-methylenetetrahydrofolate + H2O + L-glycine => L-serine + THF  (cytoplasm)
   Genes: SHM2

92. tryptophan synthase (indoleglycerol phosphate) (No1)
   1-C-(indol-3-yl)glycerol 3-phosphate + L-serine + 0.012456 prot_O13831 => glyceraldehyde 3-phosphate + H2O + L-tryptophan  (cytoplasm)
   Genes: TRP5

93. glyceraldehyde-3-phosphate dehydrogenase (No1)
   glyceraldehyde 3-phosphate + NAD + phosphate + 2.2731e-06 prot_P78958 => 1,3-bisphospho-D-glycerate + H+ + NADH  (cytoplasm)

94. diphosphoglyceromutase (No1)
   1,3-bisphospho-D-glycerate + 3.3875e-06 prot_P36623 => 2,3-bisphospho-D-glyceric acid + H+  (cytoplasm)
   Genes: GPM1

95. diphosphoglyceromutase (reversible) (No1)
   2,3-bisphospho-D-glyceric acid + H+ + 3.3875e-06 prot_P36623 => 1,3-bisphospho-D-glycerate  (cytoplasm)
   Genes: GPM1

96. phosphoglycerate kinase (No1)
   1,3-bisphospho-D-glycerate + ADP + 2.8842e-07 prot_O60101 => 3-phosphonato-D-glycerate(3-) + ATP  (cytoplasm)
   Genes: PGK1

97. phosphoglycerate dehydrogenase (No1)
   3-phosphonato-D-glycerate(3-) + NAD + 8.9318e-07 prot_P87228 => 3-phospho-hydroxypyruvate + H+ + NADH  (cytoplasm)
   Genes: SER33

98. phosphoglycerate mutase (arm)
   3-phosphonato-D-glycerate(3-) => pmet_r_0893  (cytoplasm)
   Genes: YOR283W or GPM1

99. phosphoglycerate mutase (No1)
   pmet_r_0893 + 2.5253e-05 prot_O94461 => 2-phospho-D-glyceric acid  (cytoplasm)
   Genes: YOR283W

100. enolase (No1)
   2-phospho-D-glyceric acid + 1.2077e-06 prot_Q8NKC2 => H2O + phosphoenolpyruvate  (cytoplasm)
   Genes: ERR2

101. 3-deoxy-D-arabino-heptulosonate 7-phosphate synthetase (arm)
   D-erythrose 4-phosphate + H2O + phosphoenolpyruvate => pmet_r_0042  (cytoplasm)
   Genes: ARO4 or ARO3

102. 3-deoxy-D-arabino-heptulosonate 7-phosphate synthetase (No1)
   2.3742e-05 prot_Q9UT09 + pmet_r_0042 => 7-phospho-2-dehydro-3-deoxy-D-arabino-heptonic acid + phosphate  (cytoplasm)
   Genes: ARO4

103. 3-dehydroquinate synthase (No1)
   7-phospho-2-dehydro-3-deoxy-D-arabino-heptonic acid + 2.2222e-06 prot_Q9P7R0 => 3-dehydroquinate + phosphate  (cytoplasm)
   Genes: ARO1

104. 3-dehydroquinate dehydratase (No1)
   3-dehydroquinate + 2.2222e-06 prot_Q9P7R0 => 3-dehydroshikimate + H2O  (cytoplasm)
   Genes: ARO1

105. shikimate dehydrogenase (No1)
   3-dehydroshikimate + H+ + NADPH + 2.898e-06 prot_Q9P7R0 => NADP(+) + shikimate  (cytoplasm)
   Genes: ARO1

106. shikimate kinase (No1)
   ATP + shikimate + 0.00018519 prot_Q9P7R0 => 3-phosphoshikimic acid + ADP + H+  (cytoplasm)
   Genes: ARO1

107. 3-phosphoshikimate 1-carboxyvinyltransferase (No1)
   3-phosphoshikimic acid + phosphoenolpyruvate + 8.2672e-06 prot_Q9P7R0 => 5-O-(1-carboxyvinyl)-3-phosphoshikimic acid + phosphate  (cytoplasm)
   Genes: ARO1

108. chorismate synthase (No1)
   5-O-(1-carboxyvinyl)-3-phosphoshikimic acid + 0.00031928 prot_O74413 => chorismate + phosphate  (cytoplasm)
   Genes: ARO2

109. anthranilate synthase (No1)
   chorismate + L-glutamine + 0.00047893 prot_O94582 + 0.00047893 prot_Q92370 => anthranilate + H+ + L-glutamate + pyruvate  (cytoplasm)
   Genes: TRP2 and TRP3

110. pyruvate decarboxylase, EC 4.1.1.-, 4.1.1.1, 4.1.1.43, 4.1.1.74
   H+ + pyruvate => acetaldehyde + CO2  (cytoplasm)
   Genes: PDC6 or PDC1 or PDC5

111. acetaldehyde condensation, EC 4.1.1.-, 4.1.1.1, 4.1.1.43, 4.1.1.74
   2 acetaldehyde => (R)-acetoin  (cytoplasm)
   Genes: PDC6 or PDC1 or PDC5

112. pyruvate decarboxylase (acetoin-forming), EC 4.1.1.-, 4.1.1.1, 4.1.1.43, 4.1.1.74
   acetaldehyde + H+ + pyruvate => (R)-acetoin + CO2  (cytoplasm)
   Genes: PDC6 or PDC1 or PDC5

113. alcohol dehydrogenase, (acetaldehyde to ethanol), EC 1.1.1.1
   acetaldehyde + H+ + NADH => ethanol + NAD  (cytoplasm)
   Genes: ADH5 or ADH1

114. alcohol dehydrogenase (ethanol to acetaldehyde), EC 1.1.1.1
   ethanol + NAD => acetaldehyde + H+ + NADH  (cytoplasm)
   Genes: ADH2

115. chorismate mutase (No1)
   chorismate + 7.6947e-07 prot_O13739 => prephenate  (cytoplasm)
   Genes: ARO7

116. prephenate dehydratase (No1)
   H+ + prephenate + 2.2584e-05 prot_O14361 => CO2 + H2O + keto-phenylpyruvate  (cytoplasm)
   Genes: PHA2

117. 3-deoxy-D-arabino-heptulosonate 7-phosphate synthetase (No2)
   2.3742e-05 prot_Q09755 + pmet_r_0042 => 7-phospho-2-dehydro-3-deoxy-D-arabino-heptonic acid + phosphate  (cytoplasm)
   Genes: ARO3

118. pyruvate kinase (No1)
   ADP + H+ + phosphoenolpyruvate + 1.1973e-06 prot_Q10208 => ATP + pyruvate  (cytoplasm)
   Genes: PYK2

119. enolase (reversible) (No1)
   H2O + phosphoenolpyruvate + 8.1531e-06 prot_Q8NKC2 => 2-phospho-D-glyceric acid  (cytoplasm)
   Genes: ERR2

120. phosphoglycerate mutase (reversible) (arm)
   2-phospho-D-glyceric acid => pmet_r_0893_REV  (cytoplasm)
   Genes: YOR283W or GPM1

121. phosphoglycerate mutase (reversible) (No1)
   2.5253e-05 prot_O94461 + pmet_r_0893_REV => 3-phosphonato-D-glycerate(3-)  (cytoplasm)
   Genes: YOR283W

122. phosphoglycerate kinase (reversible) (No1)
   3-phosphonato-D-glycerate(3-) + ATP + 7.8468e-07 prot_O60101 => 1,3-bisphospho-D-glycerate + ADP  (cytoplasm)
   Genes: PGK1

123. glyceraldehyde-3-phosphate dehydrogenase (reversible) (No1)
   1,3-bisphospho-D-glycerate + H+ + NADH + 3.7742e-06 prot_P78958 => glyceraldehyde 3-phosphate + NAD + phosphate  (cytoplasm)

124. transaldolase (No1)
   glyceraldehyde 3-phosphate + sedoheptulose 7-phosphate + 1.213e-05 prot_O42700 => D-erythrose 4-phosphate + D-fructose 6-phosphate  (cytoplasm)
   Genes: TAL1

125. transketolase 2 (No1)
   D-erythrose 4-phosphate + D-xylulose 5-phosphate + 2.851e-06 prot_Q9URM2 => D-fructose 6-phosphate + glyceraldehyde 3-phosphate  (cytoplasm)
   Genes: TKL2

126. glutamine-fructose-6-phosphate transaminase (No1)
   D-fructose 6-phosphate + L-glutamine + 7.8247e-06 prot_Q09740 => alpha-D-glucosamine 6-phosphate + L-glutamate  (cytoplasm)
   Genes: GFA1

127. phosphoglucosamine mutase (reversible) (No1)
   alpha-D-glucosamine 6-phosphate + 9.4482e-05 prot_Q09770 => alpha-D-glucosamine 1-phosphate  (cytoplasm)
   Genes: PCM1

128. phosphoglucosamine mutase (No1)
   alpha-D-glucosamine 1-phosphate + 9.4482e-05 prot_Q09770 => alpha-D-glucosamine 6-phosphate  (cytoplasm)
   Genes: PCM1

129. phosphofructokinase (No1)
   ATP + D-fructose 6-phosphate + 7.7809e-07 prot_O42938 => ADP + D-fructose 1,6-bisphosphate + H+  (cytoplasm)
   Genes: PFK1

130. fructose-bisphosphatase (No1)
   D-fructose 1,6-bisphosphate + H2O + 5.6689e-05 prot_P09202 => D-fructose 6-phosphate + phosphate  (cytoplasm)
   Genes: FBP1

131. glucose-6-phosphate isomerase (reversible) (No1)
   D-fructose 6-phosphate + 4.2735e-07 prot_P78917 => D-glucose 6-phosphate  (cytoplasm)
   Genes: PGI1

132. glucose-6-phosphate isomerase (No1)
   D-glucose 6-phosphate + 2.7778e-07 prot_P78917 => D-fructose 6-phosphate  (cytoplasm)
   Genes: PGI1

133. mannose-6-phosphate isomerase (reversible) (No1)
   D-fructose 6-phosphate + 1.9701e-06 prot_O43014 => D-mannose 6-phosphate  (cytoplasm)
   Genes: PMI40

134. mannose-6-phosphate isomerase (No1)
   D-mannose 6-phosphate + 1.3889e-05 prot_O43014 => D-fructose 6-phosphate  (cytoplasm)
   Genes: PMI40

135. transaldolase (reversible) (No1)
   D-erythrose 4-phosphate + D-fructose 6-phosphate + 1.213e-05 prot_O42700 => glyceraldehyde 3-phosphate + sedoheptulose 7-phosphate  (cytoplasm)
   Genes: TAL1

136. fructose-bisphosphate aldolase (reversible) (No1)
   dihydroxyacetone phosphate + glyceraldehyde 3-phosphate + 0.13889 prot_P36580 => D-fructose 1,6-bisphosphate  (cytoplasm)
   Genes: FBA1

137. fructose-bisphosphate aldolase (No1)
   D-fructose 1,6-bisphosphate + 4.3066e-06 prot_P36580 => dihydroxyacetone phosphate + glyceraldehyde 3-phosphate  (cytoplasm)
   Genes: FBA1

138. triose-phosphate isomerase (No1)
   dihydroxyacetone phosphate + 5.5556e-07 prot_P07669 => glyceraldehyde 3-phosphate  (cytoplasm)
   Genes: TPI1

139. transketolase 1 (reversible) (No1)
   glyceraldehyde 3-phosphate + sedoheptulose 7-phosphate + 2.851e-06 prot_Q9URM2 => D-xylulose 5-phosphate + ribose-5-phosphate  (cytoplasm)
   Genes: TKL2

140. transketolase 1 (No1)
   D-xylulose 5-phosphate + ribose-5-phosphate + 2.851e-06 prot_Q9URM2 => glyceraldehyde 3-phosphate + sedoheptulose 7-phosphate  (cytoplasm)
   Genes: TKL2

141. transketolase 2 (reversible) (No1)
   D-fructose 6-phosphate + glyceraldehyde 3-phosphate + 2.851e-06 prot_Q9URM2 => D-erythrose 4-phosphate + D-xylulose 5-phosphate  (cytoplasm)
   Genes: TKL2

142. sedoheptulose 1,7-bisphosphate D-glyceraldehyde-3-phosphate-lyase (reversible) (No1)
   D-erythrose 4-phosphate + dihydroxyacetone phosphate + 0.13889 prot_P36580 => sedoheptulose 1,7-bisphosphate  (cytoplasm)
   Genes: FBA1

143. sedoheptulose 1,7-bisphosphate D-glyceraldehyde-3-phosphate-lyase (No1)
   sedoheptulose 1,7-bisphosphate + 0.092593 prot_P36580 => D-erythrose 4-phosphate + dihydroxyacetone phosphate  (cytoplasm)
   Genes: FBA1

144. D-fructose 1-phosphate D-glyceraldehyde-3-phosphate-lyase (reversible) (No1)
   D-glyceraldehyde + dihydroxyacetone phosphate + 0.13889 prot_P36580 => D-fructose 1-phosphate  (cytoplasm)
   Genes: FBA1

145. D-fructose 1-phosphate D-glyceraldehyde-3-phosphate-lyase (No1)
   D-fructose 1-phosphate + 4.5687e-05 prot_P36580 => D-glyceraldehyde + dihydroxyacetone phosphate  (cytoplasm)
   Genes: FBA1

146. ribulose 5-phosphate 3-epimerase (reversible) (No1)
   D-xylulose 5-phosphate + 2.1368e-07 prot_O14105 => D-ribulose 5-phosphate  (cytoplasm)
   Genes: RPE1

147. ribulose 5-phosphate 3-epimerase (No1)
   D-ribulose 5-phosphate + 2.1368e-07 prot_O14105 => D-xylulose 5-phosphate  (cytoplasm)
   Genes: RPE1

148. triose-phosphate isomerase (reversible) (No1)
   glyceraldehyde 3-phosphate + 1.6633e-08 prot_P07669 => dihydroxyacetone phosphate  (cytoplasm)
   Genes: TPI1

149. phosphofructokinase (s7p) (No1)
   ATP + sedoheptulose 7-phosphate + 7.7809e-07 prot_O42938 => ADP + H+ + sedoheptulose 1,7-bisphosphate  (cytoplasm)
   Genes: PFK1

150. phosphopentomutase (reversible) (arm)
   ribose-5-phosphate => pmet_r_0907_REV  (cytoplasm)
   Genes: PGM1 or PGM2 or PRM15

151. phosphopentomutase (reversible) (No1)
   0.00037538 prot_O74374 + pmet_r_0907_REV => alpha-D-ribose 1-phosphate(2-)  (cytoplasm)
   Genes: PGM1

152. phosphopentomutase (arm)
   alpha-D-ribose 1-phosphate(2-) => pmet_r_0907  (cytoplasm)
   Genes: PGM1 or PGM2 or PRM15

153. phosphopentomutase (No1)
   0.00037538 prot_O74374 + pmet_r_0907 => ribose-5-phosphate  (cytoplasm)
   Genes: PGM1

154. ribose-5-phosphate isomerase (reversible) (No1)
   ribose-5-phosphate + 8.0749e-08 prot_Q9UTL3 => D-ribulose 5-phosphate  (cytoplasm)
   Genes: RKI1

155. phosphopentomutase (No2)
   pmet_r_0907 + 1.6057e-06 prot_O74478 => ribose-5-phosphate  (cytoplasm)
   Genes: PRM15

156. phosphopentomutase (reversible) (No2)
   1.6057e-06 prot_O74478 + pmet_r_0907_REV => alpha-D-ribose 1-phosphate(2-)  (cytoplasm)
   Genes: PRM15

157. phosphomannomutase (reversible) (No1)
   D-mannose 6-phosphate + 2.775e-05 prot_Q9UTJ2 => D-mannose 1-phosphate  (cytoplasm)
   Genes: SEC53

158. phosphomannomutase (No1)
   D-mannose 1-phosphate + 6.3131e-05 prot_Q9UTJ2 => D-mannose 6-phosphate  (cytoplasm)
   Genes: SEC53

159. phosphoglucomutase (No1)
   D-glucose 6-phosphate + 0.00037538 prot_O74374 => D-glucose 1-phosphate  (cytoplasm)
   Genes: PGM1

160. UTP-glucose-1-phosphate uridylyltransferase (No1)
   D-glucose 1-phosphate + H+ + UTP + 6.9444e-06 prot_O59819 => diphosphate + UDP-D-glucose  (cytoplasm)
   Genes: UGP1

161. UDPglucose 4-epimerase (No1)
   UDP-D-glucose + 9.5129e-07 prot_Q9Y7X5 => UDP-D-galactose  (cytoplasm)
   Genes: GAL10

162. UDPglucose 4-epimerase (reversible) (No1)
   UDP-D-galactose + 9.5129e-07 prot_Q9Y7X5 => UDP-D-glucose  (cytoplasm)
   Genes: GAL10

163. UTP-glucose-1-phosphate uridylyltransferase (reversible) (No1)
   diphosphate + UDP-D-glucose + 4.3745e-05 prot_O59819 => D-glucose 1-phosphate + H+ + UTP  (cytoplasm)
   Genes: UGP1

164. phosphoglucomutase (reversible) (No1)
   D-glucose 1-phosphate + 0.00037538 prot_O74374 => D-glucose 6-phosphate  (cytoplasm)
   Genes: PGM1

165. mevalonate kinase (UTP) (No1)
   (R)-mevalonate + UTP + 1.2684e-05 prot_Q09780 => (R)-5-phosphomevalonic acid + H+ + UDP  (cytoplasm)
   Genes: ERG12

166. UDP-N-acetylglucosamine diphosphorylase (No1)
   H+ + N-acetyl-alpha-D-glucosamine 1-phosphate + UTP + 7.8691e-05 prot_O94617 => diphosphate + UDP-N-acetyl-alpha-D-glucosamine  (cytoplasm)
   Genes: QRI1

167. UDP-N-acetylglucosamine diphosphorylase (reversible) (No1)
   diphosphate + UDP-N-acetyl-alpha-D-glucosamine + 3.3069e-05 prot_O94617 => H+ + N-acetyl-alpha-D-glucosamine 1-phosphate + UTP  (cytoplasm)
   Genes: QRI1

168. phosphoacetylglucosamine mutase (reversible) (No1)
   N-acetyl-alpha-D-glucosamine 1-phosphate + 9.4482e-05 prot_Q09770 => N-acetyl-D-glucosamine 6-phosphate  (cytoplasm)
   Genes: PCM1

169. phosphoacetylglucosamine mutase (No1)
   N-acetyl-D-glucosamine 6-phosphate + 9.4482e-05 prot_Q09770 => N-acetyl-alpha-D-glucosamine 1-phosphate  (cytoplasm)
   Genes: PCM1

170. phosphoglycerate mutase (reversible) (No2)
   3.3875e-06 prot_P36623 + pmet_r_0893_REV => 3-phosphonato-D-glycerate(3-)  (cytoplasm)
   Genes: GPM1

171. phosphoglycerate mutase (No2)
   3.3875e-06 prot_P36623 + pmet_r_0893 => 2-phospho-D-glyceric acid  (cytoplasm)
   Genes: GPM1

172. fumarase, cytoplasmic (No1)
   fumarate + H2O + 4.0258e-07 prot_O94552 => (S)-malate  (cytoplasm)
   Genes: FUM1

173. fumarase, cytoplasmic (reversible) (No1)
   (S)-malate + 1.1023e-05 prot_O94552 => fumarate + H2O  (cytoplasm)
   Genes: FUM1

174. adenylosuccinate lyase (reversible) (No1)
   AMP + fumarate + 0.00015964 prot_O60105 => adenylo-succinate  (cytoplasm)
   Genes: ADE13

175. adenylosuccinate lyase (No1)
   adenylo-succinate + 0.00015964 prot_O60105 => AMP + fumarate  (cytoplasm)
   Genes: ADE13

176. arginase (No1)
   H2O + L-arginine + 5.1728e-07 prot_Q10066 => ornithine + urea  (cytoplasm)
   Genes: CAR1

177. ornithine carbamoyltransferase (No1)
   carbamoyl phosphate + ornithine + 1.4854e-06 prot_P31317 => H+ + L-citrulline + phosphate  (cytoplasm)
   Genes: ARG3

178. ornithine decarboxylase (No1)
   H+ + ornithine + 6.6138e-05 prot_Q9UQW9 => CO2 + putrescine  (cytoplasm)
   Genes: SPE1

179. aspartate transaminase (reversible) (No2)
   4.8393e-07 prot_O94320 + pmet_r_0216_REV => 2-oxoglutarate + L-aspartate  (cytoplasm)
   Genes: AAT1

180. phosphoserine phosphatase (L-serine) (No1)
   3-phospho-serine + H2O + 3.4549e-07 prot_O74382 => L-serine + phosphate  (cytoplasm)
   Genes: SER2

181. 2-aminoadipate transaminase (No2)
   pmet_r_0018 + 1.917e-06 prot_O14209 => 2-oxoglutarate + L-2-aminoadipate  (cytoplasm)
   Genes: BNA3

182. aspartate transaminase (No2)
   pmet_r_0216 + 8.6266e-07 prot_O94320 => L-glutamate + oxaloacetate  (cytoplasm)
   Genes: AAT1

183. phosphoribosylpyrophosphate synthetase (No2)
   pmet_r_0916 + 8.9318e-07 prot_P41831 + 8.9318e-07 prot_O94413 => AMP + H+ + PRPP  (cytoplasm)
   Genes: PRS1 and PRS4

184. phosphoribosylpyrophosphate synthetase (No3)
   pmet_r_0916 + 8.9318e-07 prot_P87171 => AMP + H+ + PRPP  (cytoplasm)
   Genes: PRS5

185. phosphoribosylpyrophosphate synthetase (No4)
   pmet_r_0916 + 8.9318e-07 prot_O94413 + 8.9318e-07 prot_P87171 => AMP + H+ + PRPP  (cytoplasm)
   Genes: PRS4 and PRS5

186. S-adenosyl-methionine delta-24-sterol-c-methyltransferase (No1)
   S-adenosyl-L-methionine + zymosterol + 3.9683e-05 prot_O14321 => fecosterol + H+ + S-adenosyl-L-homocysteine  (cytoplasm)
   Genes: ERG6

187. C-8 sterol isomerase (No1)
   fecosterol + 3.3875e-06 prot_P87113 => episterol  (cytoplasm)
   Genes: ERG2

188. C-5 sterol desaturase (No1)
   episterol + H+ + NADPH + oxygen + 0.00034 prot_O94457 => ergosta-5,7,24(28)-trien-3beta-ol + 2 H2O + NADP(+)  (cytoplasm)
   Genes: ERG3

189. C-22 sterol desaturase (NADP) (No1)
   ergosta-5,7,24(28)-trien-3beta-ol + H+ + NADPH + oxygen + 0.00022222 prot_O13820 => ergosta-5,7,22,24(28)-tetraen-3beta-ol + 2 H2O + NADP(+)  (cytoplasm)
   Genes: ERG5

190. aldehyde dehydrogenase (isobutyl alcohol, NAD) (No1)
   H+ + isobutyraldehyde + NADH + 8.9606e-07 prot_O74540 => isobutanol + NAD  (cytoplasm)
   Genes: SFA1

191. isopentenyl-diphosphate D-isomerase (No1)
   isopentenyl diphosphate + 1.4543e-06 prot_Q10132 => prenyl diphosphate(3-)  (cytoplasm)
   Genes: IDI1

192. isopentenyl-diphosphate D-isomerase (reversible) (No1)
   prenyl diphosphate(3-) + 1.4543e-06 prot_Q10132 => isopentenyl diphosphate  (cytoplasm)
   Genes: IDI1

193. mevalonate kinase (ctp) (No1)
   (R)-mevalonate + CTP + 1.2684e-05 prot_Q09780 => (R)-5-phosphomevalonic acid + CDP + H+  (cytoplasm)
   Genes: ERG12

194. nucleoside diphosphate kinase (No1)
   ATP + CDP + 1.3323e-07 prot_P49740 => ADP + CTP  (cytoplasm)
   Genes: YNK1

195. mevalonate kinase (gtp) (No1)
   (R)-mevalonate + GTP + 1.2684e-05 prot_Q09780 => (R)-5-phosphomevalonic acid + GDP + H+  (cytoplasm)
   Genes: ERG12

196. acetyl-CoA C-acetyltransferase (reversible) (No1)
   acetoacetyl-CoA + CoA + 2.7778e-07 prot_Q9UQW6 => 2 acetyl-CoA  (cytoplasm)
   Genes: ERG10

197. aldehyde dehydrogenase (isoamyl alcohol, NAD) (No1)
   3-methylbutanal + H+ + NADH + 2.8993e-08 prot_O74540 => isoamylol + NAD  (cytoplasm)
   Genes: SFA1

198. 3-methyl-2-oxopentanoate decarboxylase (No1)
   (S)-3-methyl-2-oxopentanoate + H+ + 1.3419e-06 prot_Q09737 => 2-methylbutanal + CO2  (cytoplasm)
   Genes: THI3

199. aldehyde dehydrogenase (2-methylbutanol, NADP), EC 1.1.1.-, 1.1.1.2
   2-methylbutanal + H+ + NADPH => 2-methylbutanol + NADP(+)  (cytoplasm)
   Genes: ADH7 or YPR1

200. aldehyde dehydrogenase (2-methylbutanol, NAD) (No1)
   2-methylbutanal + H+ + NADH + 8.9606e-07 prot_O74540 => 2-methylbutanol + NAD  (cytoplasm)
   Genes: SFA1

201. acetyl-CoA synthetase nuclear, EC 6.2.1.1
   acetate + ATP + CoA => acetyl-CoA + AMP + diphosphate  (nucleus)
   Genes: ACS2

202. homocitrate synthase (No1)
   2-oxoglutarate [nucleus] + acetyl-CoA [nucleus] + H2O [nucleus] + 5.4116e-05 prot_Q9Y823 [cytoplasm] => CoA [nucleus] + H+ [nucleus] + homocitrate [nucleus]
   Genes: LYS21

203. aldehyde dehydrogenase (2-phenylethanol, NADP), EC 1.1.1.2
   H+ + NADPH + phenylacetaldehyde => 2-phenylethanol + NADP(+)  (cytoplasm)
   Genes: ADH7

204. aldehyde dehydrogenase (acetylaldehyde, NAD), EC 1.2.1.5
   acetaldehyde + H2O + NAD => acetate + 2 H+ + NADH  (mitochondrion)
   Genes: ALD4

205. acetyl-CoA synthetase (No1)
   acetate [mitochondrion] + ATP [mitochondrion] + CoA [mitochondrion] + 4.1708e-06 prot_P78773 [cytoplasm] => acetyl-CoA [mitochondrion] + AMP [mitochondrion] + diphosphate [mitochondrion]
   Genes: ACS1

206. acetyl-CoA C-acetyltransferase (No1)
   2 acetyl-CoA [mitochondrion] + 3.0864e-07 prot_Q9UQW6 [cytoplasm] => acetoacetyl-CoA [mitochondrion] + CoA [mitochondrion]
   Genes: ERG10